L-phenylalanine degradation in Marisediminitalea lipolytica

Class: Amino-acid degradation. Proteins placed by automatic annotation (unreviewed entries).

Sub-pathway: acetoacetate and fumarate from L-phenylalanine
Step 1 of 6: phenylalanine 4-monooxygenase (EC 1.14.16.1). Genes: BFC17_09400 (A0A1E8FIY3)
  (6R)-L-erythro-5,6,7,8-tetrahydrobiopterin + L-phenylalanine + O2 = (4aS,6R)-4a-hydroxy-L-erythro-5,6,7,8-tetrahydrobiopterin + L-tyrosine [RHEA:20273]
